Xam_rpfCGH_CSM_DEGs_workspace (davidoctaviobotero/Xpm_metabolic_model): Lipopolysaccharide Biosynthesis / Recycling
Organism: Xanthomonas phaseoli pv. manihotis str. CIO151
22 reactions and 9 genes.
The model file names no subsystems; reactions are grouped by the subsystem or pathway that their identifiers have in BiGG, VMH, KEGG or MetaCyc, so a group may be only a fragment of its pathway.

1. Galactosyltransferase I (LPS core synthesis) (GALT1)
   UDPglucose + Glucosyl-inner core oligosaccharide lipid A => H+ + UDP C9H11N2O12P2 + Galactosyl-glucosyl-inner core oligosaccharide lipid A  (cytosol)
   Genes: unknown gene

2. Glucosyltransferase II (LPS core synthesis) (GLCTR2)
   Galactosyl-glucosyl-inner core oligosaccharide lipid A + UDPglucose => H+ + UDP C9H11N2O12P2 + Glucosyl-galactosyl-glucosyl-inner core oligosaccharide lipid A  (cytosol)
   Genes: unknown gene

3. Glucosyltransferase III (LPS core synthesis) (GLCTR3)
   UDPglucose + Glucosyl-galactosyl-glucosyl-inner core oligosaccharide lipid A => H+ + UDP C9H11N2O12P2 + Glucosyl-glucosyl-galactosyl-glucosyl-inner core oligosaccharide lipid A  (cytosol)
   Genes: unknown gene

4. Heptosyltransferase IV (LPS core synthesis) (HEPT4), EC 2.4.1.56
   ADP-L-glycero-D-manno-heptose + Glucosyl-glucosyl-galactosyl-glucosyl-inner core oligosaccharide lipid A => H+ + ADP C10H12N5O10P2 + Core oligosaccharide lipid A  (cytosol)
   Genes: unknown gene

5. D-glycero-D-manno-hepose 1-phosphate adenyltransferase (GMHEPAT), EC 2.7.7.70
   H+ + ATP C10H12N5O13P3 + D-Glycero-D-manno-heptose 1-phosphate => Diphosphate + ADP-D-glycero-D-manno-heptose  (cytosol)
   Genes: unknown gene

6. ADP-D-glycero-D-manno-heptose epimerase (AGMHE), EC 5.1.3.20
   ADP-D-glycero-D-manno-heptose => ADP-L-glycero-D-manno-heptose  (cytosol)
   Genes: unknown gene

7. Heptosyltransferase I (LPS core synthesis) (HEPT1), EC 2.4
   ADP-L-glycero-D-manno-heptose + KDO(2)-lipid (A) => H+ + ADP C10H12N5O10P2 + Heptosyl-kdo2-lipidA  (cytosol)
   Genes: unknown gene

8. Heptosyltransferase II (LPS core synthesis) (HEPT2), EC 2
   H+ + ADP C10H12N5O10P2 + Heptosyl-heptosyl-kdo2-lipidA <=> ADP-L-glycero-D-manno-heptose + Heptosyl-kdo2-lipidA  (cytosol)
   Genes: 1185660.4.peg.1094

9. Heptosyltransferase III (LPS core synthesis) (HEPT3)
   ADP-L-glycero-D-manno-heptose + Phospho-heptosyl-heptosyl-kdo2-lipidA => H+ + ADP C10H12N5O10P2 + Heptosyl-phospho-heptosyl-heptosyl-kdo2-lipidA  (cytosol)
   Genes: unknown gene

10. LPS heptose kinase II (LPS core synthesis) (HEPK2)
   ATP C10H12N5O13P3 + Heptosyl-phospho-heptosyl-heptosyl-kdo2-lipidA => H+ + ADP C10H12N5O10P2 + Phospho-heptosyl-phospho-heptosyl-heptosyl-kdo2-lipidA  (cytosol)
   Genes: unknown gene

11. 3-deoxy-D-manno-octulosonic acid transferase III (LPS core biosynthesis) (MOAT3C)
   Phospho-heptosyl-phospho-heptosyl-heptosyl-kdo2-lipidA + CMP-3-deoxy-D-manno-octulosonate => H+ + CMP C9H12N3O8P + Kdo-phospho-heptosyl-phospho-heptosyl-heptosyl-kdo2-lipidA  (cytosol)
   Genes: unknown gene

12. 3-deoxy-D-manno-octulosonic acid transferase (MOAT), EC 2.4.99.12
   H+ + CMP C9H12N3O8P + KDO-lipid IV(A) <=> CMP-3-deoxy-D-manno-octulosonate + 2,3,2'3'-Tetrakis(beta-hydroxymyristoyl)-D-glucosaminyl-1,6-beta-D-glucosamine 1,4'-bisphosphate  (cytosol)
   Genes: 1185660.4.peg.3294

13. 3-deoxy-D-manno-octulosonic acid transferase (MOAT2), EC 2.4.99.13
   CMP-3-deoxy-D-manno-octulosonate + KDO-lipid IV(A) <=> H+ + CMP C9H12N3O8P + KDO(2)-lipid IV(A)  (cytosol)
   Genes: 1185660.4.peg.3294

14. Endotoxin Synthesis (lauroyl transferase) (EDTXS1), EC 2.3.1.241
   Dodecanoyl-ACP (n-C12:0ACP) + KDO(2)-lipid IV(A) => ACP + KDO(2)-lipid IV(A) with laurate  (cytosol)
   Genes: 1185660.4.peg.3583 or 1185660.4.peg.3295

15. Endotoxin Synthesis (myristoyl transferase) (EDTXS2), EC 2.3.1.243
   Myristoyl-ACP (n-C14:0ACP) + KDO(2)-lipid IV(A) with laurate => ACP + KDO(2)-lipid (A)  (cytosol)
   Genes: unknown gene

16. Tetraacyldisaccharide 4'kinase (TDSK), EC 2.7.1.130
   ATP C10H12N5O13P3 + Lipid A Disaccharide <=> H+ + ADP C10H12N5O10P2 + 2,3,2'3'-Tetrakis(beta-hydroxymyristoyl)-D-glucosaminyl-1,6-beta-D-glucosamine 1,4'-bisphosphate  (cytosol)
   Genes: 1185660.4.peg.2318

17. LPS heptose kinase I (LPS core synthesis) (HEPK1)
   ATP C10H12N5O13P3 + Heptosyl-heptosyl-kdo2-lipidA => H+ + ADP C10H12N5O10P2 + Phospho-heptosyl-heptosyl-kdo2-lipidA  (cytosol)
   Genes: unknown gene

18. 3-deoxy -D-manno-octulosonic -acid 8-phosphate synthase (KDOPS), EC 2.5.1.55
   H2O + D-Arabinose 5-phosphate + Phosphoenolpyruvate => Phosphate + 3-Deoxy-D-manno-octulosonate 8-phosphate  (cytosol)
   Genes: 1185660.4.peg.1759

19. 3-deoxy-manno-octulosonate-8-phosphatase (KDOPP), EC 3.1.3.45
   H2O + 3-Deoxy-D-manno-octulosonate 8-phosphate => Phosphate + 3-Deoxy-D-manno-2-octulosonate  (cytosol)
   Genes: 1185660.4.peg.2695

20. Sedoheptulose 7-phosphate isomerase (S7PI), EC 5.3.1.28
   Sedoheptulose 7-phosphate => D-Glycero-D-manno-heptose 7-phosphate  (cytosol)
   Genes: unknown gene

21. UDP-N-acetylglucosamine acyltransferase (UAGAAT), EC 2.3.1.129
   H+ + (R)-3-Hydroxytetradecanoyl-[acyl-carrier protein] + UDP-N-acetyl-D-glucosamine => ACP + UDP-3-O-(3-hydroxytetradecanoyl)-N-acetylglucosamine  (cytosol)
   Genes: 1185660.4.peg.1651

22. UDP-3-O-acetylglucosamine deacetylase (UHGADA), EC 3.5.1.108
   Acetate + UDP-3-O-(3-hydroxytetradecanoyl)-D-glucosamine <=> H2O + UDP-3-O-(3-hydroxytetradecanoyl)-N-acetylglucosamine  (cytosol)
   Genes: 1185660.4.peg.826

Genes: 1185660.4.peg.3583, 1185660.4.peg.3295, 1185660.4.peg.1094, 1185660.4.peg.2695, 1185660.4.peg.1759, 1185660.4.peg.3294, 1185660.4.peg.2318, 1185660.4.peg.1651, 1185660.4.peg.826